Opn1mw
Organism: Mus musculus (translated from human by orthology)
Evidence: text mining, prediction, high-throughput screens or automatic expansion of pathway diagrams; not curated as such by hand
Identifier: O35599
Protein name: Medium-wave-sensitive opsin 1

Text-mined or predicted regulation:
- Esr1 (Estrogen receptor) induces transcription of Opn1mw [ExTRI; PMID 15713531]
- Rora (Nuclear receptor ROR-alpha) induces transcription of Opn1mw [GEREDB; PMID 19014374]
- Sall3 induces transcription of Opn1mw [ExTRI; PMID 21558380]
- Thrb (Thyroid hormone receptor beta) induces transcription of Opn1mw [GEREDB; PMID 20203194]
- Transcription factors without a cited paper, each regulates transcription of Opn1mw: Cebpa, Hnf4a [PAZAR, DoRothEA confidence D]